Transport, Inner Membrane in Agromyces flavus CPCC 202695
Subsystem of EMBL GEMs Agromyces flavus CPCC 202695, a genome-scale metabolic model of Agromyces flavus CPCC 202695. It holds 82 reactions and 62 genes.
The model file names no subsystems; reactions are grouped by the subsystem or pathway that their identifiers have in BiGG, VMH, KEGG or MetaCyc, so a group may be only a fragment of its pathway.

1. 1,2 diacylglycerol transport via flipping (periplasm to cytoplasm, n-C16:0)
   1,2-Diacyl-sn-glycerol (dihexadecanoyl, n-C16:0) [periplasm] → 1,2-Diacyl-sn-glycerol (dihexadecanoyl, n-C16:0) [cytosol]

2. 2-Acyl-sn-glycero-3-phosphoethanolamine (n-C12:0) transporter via facilitated diffusion (periplasm)
   2-Acyl-sn-glycero-3-phosphoethanolamine (n-C12:0) [periplasm] → 2-Acyl-sn-glycero-3-phosphoethanolamine (n-C12:0) [cytosol]

3. 2-Acyl-sn-glycero-3-phosphoethanolamine (n-C14:0) transporter via facilitated diffusion (periplasm)
   2-Acyl-sn-glycero-3-phosphoethanolamine (n-C14:0) [periplasm] → 2-Acyl-sn-glycero-3-phosphoethanolamine (n-C14:0) [cytosol]

4. 2-Acyl-sn-glycero-3-phosphoethanolamine (n-C16:0) transporter via facilitated diffusion (periplasm)
   2-Acyl-sn-glycero-3-phosphoethanolamine (n-C16:0) [periplasm] → 2-Acyl-sn-glycero-3-phosphoethanolamine (n-C16:0) [cytosol]

5. 2-Acyl-sn-glycero-3-phosphoethanolamine (n-C16:1) transporter via facilitated diffusion (periplasm)
   2-Acyl-sn-glycero-3-phosphoethanolamine (n-C16:1) [periplasm] → 2-Acyl-sn-glycero-3-phosphoethanolamine (n-C16:1) [cytosol]

6. 2-Acyl-sn-glycero-3-phosphoethanolamine (n-C18:0) transporter via facilitated diffusion (periplasm)
   2-Acyl-sn-glycero-3-phosphoethanolamine (n-C18:0) [periplasm] → 2-Acyl-sn-glycero-3-phosphoethanolamine (n-C18:0) [cytosol]

7. 2-Acyl-sn-glycero-3-phosphoethanolamine (n-C18:1) transporter via facilitated diffusion (periplasm)
   2-Acyl-sn-glycero-3-phosphoethanolamine (n-C18:1) [periplasm] → 2-Acyl-sn-glycero-3-phosphoethanolamine (n-C18:1) [cytosol]

8. 2-Acyl-sn-glycero-3-phosphoglycerol (n-C14:1) transporter via facilitated diffusion (periplasm)
   2-Acyl-sn-glycero-3-phosphoglycerol (n-C14:1) [periplasm] → 2-Acyl-sn-glycero-3-phosphoglycerol (n-C14:1) [cytosol]

9. 2-Acyl-sn-glycero-3-phosphoglycerol (n-C18:0) transporter via facilitated diffusion (periplasm)
   2-Acyl-sn-glycero-3-phosphoglycerol (n-C18:0) [periplasm] → 2-Acyl-sn-glycero-3-phosphoglycerol (n-C18:0) [cytosol]

10. 2DHGLCNkt tpp
   H+ [periplasm] + 2-Dehydro-D-gluconate [periplasm] → H+ [cytosol] + 2-Dehydro-D-gluconate [cytosol]

11. 4 hydroxyphenylacetate transport in via proton symport periplasm
   H+ [periplasm] + 4-Hydroxyphenylacetate [periplasm] → H+ [cytosol] + 4-Hydroxyphenylacetate [cytosol]
   Genes: WP_092674276.1

12. Acetate reversible transport via proton symport (periplasm)
   Acetate [periplasm] + H+ [periplasm] ⇌ Acetate [cytosol] + H+ [cytosol]
   Genes: WP_092672253.1

13. Na+/Acetate symport (periplasm)
   Acetate [periplasm] + Sodium [periplasm] ⇌ Acetate [cytosol] + Sodium [cytosol]
   Genes: WP_092672253.1 or WP_092674659.1

14. L-arabinose transport via proton antiport (periplasm)
   L-Arabinose [cytosol] + H+ [periplasm] → H+ [cytosol] + L-Arabinose [periplasm]
   Genes: WP_092675908.1

15. Butanesulfonate transport via ABC system (periplasm)
   ATP [cytosol] + H2O [cytosol] + Butanesulfonate [periplasm] → ADP [cytosol] + Butanesulfonate [cytosol] + H+ [cytosol] + Phosphate [cytosol]
   Genes: WP_092674253.1 and WP_092674256.1 and WP_092676508.1

16. Butyrate transport via proton symport, reversible (periplasm)
   Butyrate (n-C4:0) [periplasm] + H+ [periplasm] ⇌ Butyrate (n-C4:0) [cytosol] + H+ [cytosol]
   Genes: WP_092672253.1

17. Butyrate transport via sodium symport (periplasm)
   Butyrate (n-C4:0) [periplasm] + Sodium [periplasm] → Butyrate (n-C4:0) [cytosol] + Sodium [cytosol]
   Genes: WP_092672253.1

18. Catechol transport via diffusion   periplasm
   Catechol [periplasm] ⇌ Catechol [cytosol]

19. L-Cysteinylglycine (Cys-Gly) transport via ABC system (periplasm)
   ATP [cytosol] + H2O [cytosol] + Cys-Gly [periplasm] → ADP [cytosol] + Cys-Gly [cytosol] + H+ [cytosol] + Phosphate [cytosol]

20. D-arabinose transport via proton antiport (periplasm)
   H+ [periplasm] + D Arabinose [cytosol] → H+ [cytosol] + D Arabinose [periplasm]
   Genes: WP_092673397.1 or WP_092675908.1

21. Fatty-acid--CoA ligase (butanoate transport via vectoral Co-A coupling)
   ATP [cytosol] + CoA [cytosol] + Butyrate (n-C4:0) [periplasm] + H+ [periplasm] → AMP [cytosol] + Butanoyl-CoA [cytosol] + H+ [cytosol] + Diphosphate [cytosol]
   Genes: WP_092671333.1

22. Iron (III) transport via ABC system (GTP) (periplasm)
   GTP [cytosol] + H2O [cytosol] + Fe3+ [periplasm] → Fe3+ [cytosol] + GDP [cytosol] + H+ [cytosol] + Phosphate [cytosol]
   Genes: WP_092670261.1

23. Sn-glycerol-3-phosphoglycerol transport via ABC system (periplasm)
   ATP [cytosol] + H2O [cytosol] + Glycerophosphoglycerol [periplasm] → ADP [cytosol] + Glycerophosphoglycerol [cytosol] + H+ [cytosol] + Phosphate [cytosol]

24. D-galactose transport via ABC system (periplasm), EC 3.6.3.17
   ATP [cytosol] + H2O [cytosol] + D-Galactose [periplasm] → ADP [cytosol] + D-Galactose [cytosol] + H+ [cytosol] + Phosphate [cytosol]
   Genes: WP_092672531.1 and WP_092672534.1 and WP_092672537.1 and WP_092672540.1

25. L-galactonate transport via proton symport (periplasm)
   L-Galactonate [periplasm] + H+ [periplasm] → L-Galactonate [cytosol] + H+ [cytosol]
   Genes: WP_092668862.1 or WP_092675327.1

26. 4-aminobutyrate/glutamate antiport (periplasm)
   4-Aminobutanoate [cytosol] + L-Glutamate [periplasm] ⇌ L-Glutamate [cytosol] + 4-Aminobutanoate [periplasm]
   Genes: WP_092674069.1

27. Glycolate transport via proton symport, reversible (periplasm)
   Glycolate [periplasm] + H+ [periplasm] ⇌ Glycolate [cytosol] + H+ [cytosol]

28. Glycolate transport via sodium symport (periplasm)
   Glycolate [periplasm] + Sodium [periplasm] → Glycolate [cytosol] + Sodium [cytosol]
   Genes: WP_092674659.1

29. Glycerol transport via channel (periplasm)
   Glycerol [cytosol] ⇌ Glycerol [periplasm]
   Genes: none (spontaneous)

30. H2O transport via diffusion (periplasm)
   H2O [periplasm] ⇌ H2O [cytosol]
   Genes: none (spontaneous)

31. L-histidine transport via ABC system (periplasm), EC 3.6.3.21
   ATP [cytosol] + H2O [cytosol] + L-Histidine [periplasm] → ADP [cytosol] + H+ [cytosol] + L-Histidine [cytosol] + Phosphate [cytosol]
   Genes: (WP_092672946.1 and WP_092675452.1) or (WP_092668615.1 and WP_092668617.1 and WP_092668619.1 and WP_092675385.1 and WP_092675388.1)

32. L-histidine reversible transport via proton symport (periplasm)
   H+ [periplasm] + L-Histidine [periplasm] ⇌ H+ [cytosol] + L-Histidine [cytosol]

33. L-isoleucine transport via ABC system (periplasm)
   ATP [cytosol] + H2O [cytosol] + L-Isoleucine [periplasm] → ADP [cytosol] + H+ [cytosol] + L-Isoleucine [cytosol] + Phosphate [cytosol]
   Genes: WP_092669535.1 and WP_092669536.1 and WP_092669537.1 and WP_092670829.1 and WP_092670833.1

34. Lactose transport via proton aniport (periplasm)
   Lactose [cytosol] + H+ [periplasm] → H+ [cytosol] + Lactose [periplasm]
   Genes: WP_092675908.1

35. L-leucine transport via ABC system (periplasm)
   ATP [cytosol] + H2O [cytosol] + L-Leucine [periplasm] → ADP [cytosol] + H+ [cytosol] + L-Leucine [cytosol] + Phosphate [cytosol]
   Genes: (WP_092668615.1 and WP_092668617.1 and WP_092668619.1 and WP_092675385.1 and WP_092675388.1) or (WP_092669535.1 and WP_092669536.1 and WP_092669537.1 and WP_092670829.1 and WP_092670833.1)

36. Manganese (Mn+2) transport in via proton symport (periplasm)
   H+ [periplasm] + Mn2+ [periplasm] → H+ [cytosol] + Mn2+ [cytosol]
   Genes: WP_092674594.1

37. Phosphatidate transport via ABC system (n-C16:0, periplasm)
   ATP [cytosol] + H2O [cytosol] + 1,2-dihexadecanoyl-sn-glycerol 3-phosphate [cytosol] → ADP [cytosol] + H+ [cytosol] + Phosphate [cytosol] + 1,2-dihexadecanoyl-sn-glycerol 3-phosphate [periplasm]
   Genes: WP_092668230.1 or WP_092672595.1

38. Phenylacetic acid transport via sodium symport MSF
   Sodium [periplasm] + Phenylacetic acid [periplasm] ⇌ Sodium [cytosol] + Phenylacetic acid [cytosol]
   Genes: WP_092674659.1

39. Phosphatidylethanolamine transport via ABC system (n-C12:0, periplasm)
   ATP [cytosol] + H2O [cytosol] + Phosphatidylethanolamine (didodecanoyl, n-C12:0) [cytosol] → ADP [cytosol] + H+ [cytosol] + Phosphate [cytosol] + Phosphatidylethanolamine (didodecanoyl, n-C12:0) [periplasm]
   Genes: WP_092668230.1 or WP_092672595.1

40. Phosphatidylethanolamine transport via ABC system (n-C14:0, periplasm)
   ATP [cytosol] + H2O [cytosol] + Phosphatidylethanolamine (ditetradecanoyl, n-C14:0) [cytosol] → ADP [cytosol] + H+ [cytosol] + Phosphate [cytosol] + Phosphatidylethanolamine (ditetradecanoyl, n-C14:0) [periplasm]
   Genes: WP_092668230.1 or WP_092672595.1

41. Phosphatidylethanolamine transport via ABC system (n-C16:0, periplasm)
   ATP [cytosol] + H2O [cytosol] + Phosphatidylethanolamine (dihexadecanoyl, n-C16:0) [cytosol] → ADP [cytosol] + H+ [cytosol] + Phosphate [cytosol] + Phosphatidylethanolamine (dihexadecanoyl, n-C16:0) [periplasm]
   Genes: WP_092668230.1 or WP_092672595.1

42. Phosphatidylethanolamine transport via ABC system (n-C16:1, periplasm)
   ATP [cytosol] + H2O [cytosol] + Phosphatidylethanolamine (dihexadec-9enoyl, n-C16:1) [cytosol] → ADP [cytosol] + H+ [cytosol] + Phosphate [cytosol] + Phosphatidylethanolamine (dihexadec-9enoyl, n-C16:1) [periplasm]
   Genes: WP_092668230.1 or WP_092672595.1

43. Phosphatidylethanolamine transport via ABC system (n-C18:0, periplasm)
   ATP [cytosol] + H2O [cytosol] + Phosphatidylethanolamine (dioctadecanoyl, n-C18:0) [cytosol] → ADP [cytosol] + H+ [cytosol] + Phosphate [cytosol] + Phosphatidylethanolamine (dioctadecanoyl, n-C18:0) [periplasm]
   Genes: WP_092668230.1 or WP_092672595.1

44. Phosphatidylethanolamine transport via ABC system (n-C18:1, periplasm)
   ATP [cytosol] + H2O [cytosol] + Phosphatidylethanolamine (dioctadec-11-enoyl, n-C18:1) [cytosol] → ADP [cytosol] + H+ [cytosol] + Phosphate [cytosol] + Phosphatidylethanolamine (dioctadec-11-enoyl, n-C18:1) [periplasm]
   Genes: WP_092668230.1 or WP_092672595.1

45. Phosphatidylglycerol transport via ABC system (n-C14:1, periplasm)
   ATP [cytosol] + H2O [cytosol] + Phosphatidylglycerol (ditetradec-7-enoyl, n-C14:1) [cytosol] → ADP [cytosol] + H+ [cytosol] + Phosphate [cytosol] + Phosphatidylglycerol (ditetradec-7-enoyl, n-C14:1) [periplasm]
   Genes: WP_092668230.1 or WP_092672595.1

46. Phosphatidylglycerol transport via ABC system (n-C16:0, periplasm)
   ATP [cytosol] + H2O [cytosol] + Phosphatidylglycerol (dihexadecanoyl, n-C16:0) [cytosol] → ADP [cytosol] + H+ [cytosol] + Phosphate [cytosol] + Phosphatidylglycerol (dihexadecanoyl, n-C16:0) [periplasm]
   Genes: WP_092668230.1 or WP_092672595.1

47. Phosphatidylglycerol transport via ABC system (n-C18:0, periplasm)
   ATP [cytosol] + H2O [cytosol] + Phosphatidylglycerol (dioctadecanoyl, n-C18:0) [cytosol] → ADP [cytosol] + H+ [cytosol] + Phosphate [cytosol] + Phosphatidylglycerol (dioctadecanoyl, n-C18:0) [periplasm]
   Genes: WP_092668230.1 or WP_092672595.1

48. Phosphatidylglycerophosphate transport via ABC system (n-C16:0, periplasm)
   ATP [cytosol] + H2O [cytosol] + Phosphatidylglycerophosphate (dihexadecanoyl, n-C16:0) [cytosol] → ADP [cytosol] + H+ [cytosol] + Phosphate [cytosol] + Phosphatidylglycerophosphate (dihexadecanoyl, n-C16:0) [periplasm]
   Genes: WP_092668230.1 or WP_092672595.1

49. Protoheme transport via ABC system (periplasm), EC 3.6.3.41
   ATP [cytosol] + H2O [cytosol] + Protoheme [cytosol] → ADP [cytosol] + H+ [cytosol] + Phosphate [cytosol] + Protoheme [periplasm]

50. H+/Propionate symporter (periplasm)
   H+ [periplasm] + Propionate (n-C3:0) [periplasm] → H+ [cytosol] + Propionate (n-C3:0) [cytosol]
   Genes: WP_092672253.1

51. Na+/Propionate symporter (periplasm)
   Sodium [periplasm] + Propionate (n-C3:0) [periplasm] → Sodium [cytosol] + Propionate (n-C3:0) [cytosol]
   Genes: WP_092672253.1

52. L-proline transport via ABC system (periplasm)
   ATP [cytosol] + H2O [cytosol] + L-Proline [periplasm] → ADP [cytosol] + H+ [cytosol] + Phosphate [cytosol] + L-Proline [cytosol]
   Genes: WP_092668615.1 and WP_092668617.1 and WP_092668619.1 and WP_092675385.1 and WP_092675388.1

53. L-proline reversible transport via proton symport (periplasm)
   H+ [periplasm] + L-Proline [periplasm] ⇌ H+ [cytosol] + L-Proline [cytosol]

54. Psicoselysine transport via proton symport (periplasm)
   H+ [periplasm] + Psicoselysine [periplasm] → H+ [cytosol] + Psicoselysine [cytosol]

55. Putrescine transport via ABC system (periplasm), EC 3.6.3.31
   ATP [cytosol] + H2O [cytosol] + Putrescine [periplasm] → ADP [cytosol] + H+ [cytosol] + Phosphate [cytosol] + Putrescine [cytosol]
   Genes: (WP_092670858.1 and WP_092672713.1 and WP_092672716.1 and WP_092676240.1) or (WP_092670858.1 and WP_092672716.1 and WP_092675884.1 and WP_092676240.1) or (WP_092674279.1 and WP_092674282.1 and WP_092674285.1 and WP_092674287.1)

56. Putrescine transport in via proton symport
   H+ [periplasm] + Putrescine [periplasm] → H+ [cytosol] + Putrescine [cytosol]
   Genes: WP_092672379.1

57. Pyruvate reversible transport via proton symport (periplasm)
   H+ [periplasm] + Pyruvate [periplasm] ⇌ H+ [cytosol] + Pyruvate [cytosol]
   Genes: WP_092672253.1

58. Pyruvate transport via sodium symport
   Sodium [periplasm] + Pyruvate [periplasm] → Sodium [cytosol] + Pyruvate [cytosol]
   Genes: WP_092672253.1

59. D-ribose transport via ABC system (periplasm), EC 3.6.3.17
   ATP [cytosol] + H2O [cytosol] + D-Ribose [periplasm] → ADP [cytosol] + H+ [cytosol] + Phosphate [cytosol] + D-Ribose [cytosol]
   Genes: WP_092676234.1 or (WP_092672534.1 and WP_092672537.1 and WP_092672540.1) or (WP_092672531.1 and WP_092672534.1 and WP_092672537.1 and WP_092672540.1)

60. Salmochelin S4 transport via ABC system periplasm
   ATP [cytosol] + H2O [cytosol] + Salmochelin-S4 [cytosol] → ADP [cytosol] + H+ [cytosol] + Phosphate [cytosol] + Salmochelin-S4 [periplasm]
   Genes: WP_092670092.1

61. L-serine reversible transport via proton symport (periplasm)
   H+ [periplasm] + L-Serine [periplasm] ⇌ H+ [cytosol] + L-Serine [cytosol]

62. Shikimate transport in via proton symport (periplasm)
   H+ [periplasm] + Shikimate [periplasm] → H+ [cytosol] + Shikimate [cytosol]
   Genes: WP_092670791.1 or WP_092671424.1

63. Spermidine transport via ABC system (periplasm), EC 3.6.3.31
   ATP [cytosol] + H2O [cytosol] + Spermidine [periplasm] → ADP [cytosol] + H+ [cytosol] + Phosphate [cytosol] + Spermidine [cytosol]
   Genes: (WP_092670858.1 and WP_092672713.1 and WP_092672716.1 and WP_092676240.1) or (WP_092670858.1 and WP_092672716.1 and WP_092675884.1 and WP_092676240.1) or (WP_092674279.1 and WP_092674282.1 and WP_092674285.1 and WP_092674287.1)

64. L-tyrosine reversible transport via proton symport (periplasm)
   H+ [periplasm] + L-Tyrosine [periplasm] ⇌ H+ [cytosol] + L-Tyrosine [cytosol]
   Genes: WP_092670042.1

65. Uracil transport in via proton symport (periplasm)
   H+ [periplasm] + Uracil [periplasm] → H+ [cytosol] + Uracil [cytosol]
   Genes: WP_092670740.1

66. L-valine transport via ABC system (periplasm)
   ATP [cytosol] + H2O [cytosol] + L-Valine [periplasm] → ADP [cytosol] + H+ [cytosol] + Phosphate [cytosol] + L-Valine [cytosol]
   Genes: WP_092669535.1 and WP_092669536.1 and WP_092669537.1 and WP_092670829.1 and WP_092670833.1

67. L-valine reversible transport via proton symport (periplasm)
   H+ [periplasm] + L-Valine [periplasm] ⇌ H+ [cytosol] + L-Valine [cytosol]

68. L-arginine transport via ABC system (periplasm), EC 3.6.3.21
   ATP [cytosol] + H2O [cytosol] + L-Arginine [periplasm] → ADP [cytosol] + L-Arginine [cytosol] + H+ [cytosol] + Phosphate [cytosol]
   Genes: WP_092672946.1 and WP_092675452.1

69. Arginine/ornithine antiporter (periplasm)
   Ornithine [cytosol] + L-Arginine [periplasm] ⇌ L-Arginine [cytosol] + Ornithine [periplasm]
   Genes: WP_092673495.1

70. L-arginine transport out via proton antiport (cytoplasm to periplasm)
   L-Arginine [cytosol] + H+ [periplasm] → H+ [cytosol] + L-Arginine [periplasm]
   Genes: WP_092672828.1

71. L-cysteine uptake via ABC system (periplasm), EC 3.6.3.21
   ATP [cytosol] + H2O [cytosol] + L-Cysteine [periplasm] → ADP [cytosol] + L-Cysteine [cytosol] + H+ [cytosol] + Phosphate [cytosol]
   Genes: WP_092668886.1 and WP_092674082.1 and WP_092676291.1

72. L-cysteine export via facilitated transport
   L-Cysteine [cytosol] → L-Cysteine [periplasm]
   Genes: WP_092672068.1

73. Iron (II) transport via ABC system (GTP) (periplasm)
   GTP [cytosol] + H2O [cytosol] + Fe2+ [periplasm] → Fe2+ [cytosol] + GDP [cytosol] + H+ [cytosol] + Phosphate [cytosol]
   Genes: WP_092670261.1

74. Iron(II) transport out via antiport (periplasm)
   Fe2+ [cytosol] + H+ [periplasm] + Potassium [periplasm] → H+ [cytosol] + Potassium [cytosol] + Fe2+ [periplasm]

75. Glutathione export via ABC system (cytoplasm to periplasm)
   ATP [cytosol] + Reduced glutathione [cytosol] + H2O [cytosol] → ADP [cytosol] + H+ [cytosol] + Phosphate [cytosol] + Reduced glutathione [periplasm]

76. Reduced glutathione via ABC system (periplasm)
   ATP [cytosol] + H2O [cytosol] + Reduced glutathione [periplasm] → ADP [cytosol] + Reduced glutathione [cytosol] + H+ [cytosol] + Phosphate [cytosol]
   Genes: (WP_092669148.1 and WP_092670233.1 and WP_092672961.1 and WP_092672964.1) or (WP_092670233.1 and WP_092672961.1 and WP_092672964.1 and WP_092676294.1)

77. L-lysine transport via ABC system (periplasm), EC 3.6.3.21
   ATP [cytosol] + H2O [cytosol] + L-Lysine [periplasm] → ADP [cytosol] + H+ [cytosol] + L-Lysine [cytosol] + Phosphate [cytosol]
   Genes: WP_092672946.1 and WP_092675452.1

78. L-lysine transport out via proton antiport (cytoplasm to periplasm)
   L-Lysine [cytosol] + H+ [periplasm] → H+ [cytosol] + L-Lysine [periplasm]
   Genes: WP_092672828.1 or WP_092673563.1

79. Melibiose transport in via symport (periplasm)
   H+ [periplasm] + Melibiose [periplasm] → H+ [cytosol] + Melibiose [cytosol]
   Genes: WP_092669180.1

80. Melibiose transport in via antiport (periplasm)
   Melibiose [cytosol] + H+ [periplasm] → H+ [cytosol] + Melibiose [periplasm]
   Genes: WP_092675908.1

81. L-threonine transport via ABC system (periplasm)
   ATP [cytosol] + H2O [cytosol] + L-Threonine [periplasm] → ADP [cytosol] + H+ [cytosol] + Phosphate [cytosol] + L-Threonine [cytosol]
   Genes: WP_092669535.1 and WP_092669536.1 and WP_092669537.1 and WP_092670829.1 and WP_092670833.1

82. L-threonine efflux transport via proton antiport (periplasm)
   L-Threonine [cytosol] + H+ [periplasm] → H+ [cytosol] + L-Threonine [periplasm]
   Genes: WP_092669232.1

Genes: WP_092674276.1, WP_092672253.1, WP_092674659.1, WP_092675908.1, WP_092672946.1, WP_092675452.1, WP_092673495.1, WP_092672828.1, WP_092674253.1, WP_092674256.1, WP_092676508.1, WP_092668886.1, WP_092674082.1, WP_092676291.1, WP_092672068.1, WP_092673397.1, WP_092671333.1, WP_092670261.1, WP_092672531.1, WP_092672534.1, WP_092672537.1, WP_092672540.1, WP_092668862.1, WP_092675327.1, WP_092674069.1, WP_092669148.1, WP_092670233.1, WP_092672961.1, WP_092672964.1, WP_092676294.1, WP_092668615.1, WP_092668617.1, WP_092668619.1, WP_092675385.1, WP_092675388.1, WP_092669535.1, WP_092669536.1, WP_092669537.1, WP_092670829.1, WP_092670833.1, WP_092673563.1, WP_092669180.1, WP_092674594.1, WP_092668230.1, WP_092672595.1, WP_092670858.1, WP_092672713.1, WP_092672716.1, WP_092676240.1, WP_092675884.1, WP_092674279.1, WP_092674282.1, WP_092674285.1, WP_092674287.1, WP_092672379.1, WP_092676234.1, WP_092670092.1, WP_092670791.1, WP_092671424.1, WP_092669232.1, WP_092670042.1, WP_092670740.1